# Cell cycle organisation > organelle division > plastid division > peptidoglycan system

Organism: Petunia axillaris
Source: MapMan bin assignment (PLAZA 5.0)

Cell cycle organisation > organelle division > plastid division > peptidoglycan system > UDP-N-acetylmuramic acid formation (3):
Peaxi162Scf00069g02232, Peaxi162Scf00501g00319, Peaxi162Scf00501g00324

Cell cycle organisation > organelle division > plastid division > peptidoglycan system > UDP-N-acetylmuramic acid pentapeptide formation (5):
Peaxi162Scf00009g01011, Peaxi162Scf00119g01015, Peaxi162Scf00285g00227, Peaxi162Scf00444g00133, Peaxi162Scf00681g00437

Cell cycle organisation > organelle division > plastid division > peptidoglycan system > GlcNAc:UDP-N-acetylmuramic acid pentapeptide-PP-undecaprenol formation (2):
Peaxi162Scf00170g00718, Peaxi162Scf00683g00337

Cell cycle organisation > organelle division > plastid division > peptidoglycan system > peptidoglycan cross-linking (1):
Peaxi162Scf00451g00722

Identifier: 13.6.1.8
Parent bin: Cell cycle organisation > organelle division > plastid division
Child terms with annotated genes: Cell cycle organisation > organelle division > plastid division > peptidoglycan system > UDP-N-acetylmuramic acid formation (3); Cell cycle organisation > organelle division > plastid division > peptidoglycan system > UDP-N-acetylmuramic acid pentapeptide formation (5); Cell cycle organisation > organelle division > plastid division > peptidoglycan system > GlcNAc:UDP-N-acetylmuramic acid pentapeptide-PP-undecaprenol formation (2); Cell cycle organisation > organelle division > plastid division > peptidoglycan system > peptidoglycan cross-linking (1)
